Glycerolipid metabolism in Gardnerella kenyensis
Subsystem of 2026100.4 (emmamglass/bacterialvaginosis_interactions), a genome-scale metabolic model of Gardnerella kenyensis. It holds 5 reactions and 7 genes.
The model file names no subsystems; reactions are grouped by the subsystem or pathway that their identifiers have in BiGG, VMH, KEGG or MetaCyc, so a group may be only a fragment of its pathway.
Gene identifiers with a prefix, such as gom:D7316_01316, appear to be sequence matches in KEGG and can belong to other species.

1. Sn-Glycerol-3-Phosphate Phosphohydrolase (rxn00610_c), EC 3.1.3.21
   Glycerol-3-phosphate + H2O => Glycerol + Phosphate  (cytosol)
   Genes: gom:D7316_01316 or gva:HMPREF0424_0678

2. Acyl-Coa:1,2-Diacyl-Sn-Glycerol O-Acyltransferase (rxn06145_c), EC 2.3.1.20
   Triglyceride + CoA <=> Acyl-CoA + 1,2-Diacyl-sn-glycerol  (cytosol)
   Genes: dit:C3V38_07655

3. UDPglucose:1,2-diacylglycerol 3-D-glucosyltransferase (rxn06219_c), EC 2.4.1.157, 2.4.1.336
   UDP-glucose + 1,2-Diacyl-sn-glycerol <=> Glcbeta1->3acyl2Gro + UDP  (cytosol)
   Genes: gva:HMPREF0424_1138

4. ATP:1,2-diacylglycerol 3-phosphotransferase (rxn06139_c), EC 2.7.1.107
   ATP + 1,2-Diacyl-sn-glycerol <=> 1,2-diacyl-sn-glycerol 3-phosphate + ADP + H+  (cytosol)
   Genes: bado:BBMN23_0398 or apr:Apre_0330

5. Phosphatidylglycerol:Membrane-Derived-Oligosaccharide-D-Glucose Glycerophosphotransferase (rxn06850_c), EC 2.7.8.20
   Phosphatidylglycerol + Diglucosyl-diacylglycerol <=> Glycerophosphoglycoglycerolipid + 1,2-Diacyl-sn-glycerol  (cytosol)
   Genes: ctc:CTC_01943